Organism: Acetivibrio saccincola. Proteins placed by automatic annotation (unreviewed entries).

Sub-pathway: (S)-tetrahydrodipicolinate from L-aspartate
Step 1 of 4: aspartate kinase (EC 2.7.2.4). Genes: yclM (HVS_12390, A0A2K9EP02)
  L-aspartate + ATP = 4-phospho-L-aspartate + ADP [RHEA:23776]
Step 2 of 4: aspartate-semialdehyde dehydrogenase (EC 1.2.1.11). Genes: asd (HVS_09150, A0A2K9E861)
  L-aspartate 4-semialdehyde + phosphate + NADP(+) = 4-phospho-L-aspartate + NADPH + H(+) [RHEA:24284]
Step 3 of 4: 4-hydroxy-tetrahydrodipicolinate synthase (EC 4.3.3.7). Genes: dapA (HVS_09145, A0A2K9EEU6)
  L-aspartate 4-semialdehyde + pyruvate = (2S,4S)-4-hydroxy-2,3,4,5-tetrahydrodipicolinate + H2O + H(+) [RHEA:34171]
Step 4 of 4: 4-hydroxy-tetrahydrodipicolinate reductase (EC 1.17.1.8). Genes: dapB (HVS_09140, A0A2K9EC71)
  (S)-2,3,4,5-tetrahydrodipicolinate + NADP(+) + H2O = (2S,4S)-4-hydroxy-2,3,4,5-tetrahydrodipicolinate + NADPH + H(+) [RHEA:35331]
  (S)-2,3,4,5-tetrahydrodipicolinate + NAD(+) + H2O = (2S,4S)-4-hydroxy-2,3,4,5-tetrahydrodipicolinate + NADH + H(+) [RHEA:35323]

Sub-pathway: DL-2,6-diaminopimelate from (S)-tetrahydrodipicolinate
Step 1 of 1: diaminopimelate dehydrogenase (EC 1.4.1.16). Genes: ddh (HVS_16175, A0A2K9EG08)
  meso-2,6-diaminopimelate + NADP(+) + H2O = (S)-2-amino-6-oxoheptanedioate + NH4(+) + NADPH + H(+) [RHEA:13561]

Sub-pathway: L-lysine from DL-2,6-diaminopimelate
Step 1 of 1: diaminopimelate decarboxylase (EC 4.1.1.20). Genes: lysA (HVS_09620, A0A2K9EIQ4)
  meso-2,6-diaminopimelate + H(+) = L-lysine + CO2 [RHEA:15101]

Pathway: L-lysine biosynthesis via DAP pathway (amino-acid biosynthesis) in Acetivibrio saccincola.
